Organism: Lactuca sativa
Source: LettuceCyc enzyme list, placed on PMN pathways by enzyme name (computationally predicted pathway/genome database)

Reaction steps:
1. 4-aminobutanoate + 2-oxoglutarate => succinate semialdehyde + L-glutamate (EC 2.6.1.19)
   enzyme: 4-aminobutyrate aminotransferase, encoded by LSAT_1_V5_GN_8_37700, LSAT_1_V5_GN_2_64281
2. succinate semialdehyde + H2O + NAD+ => succinate + NADH + 2 H+ (EC 1.2.1.24)
   enzyme: succinate semialdehyde dehydrogenase (NAD+), encoded by LSAT_1_V5_GN_5_176021, LSAT_1_V5_GN_6_70701, LSAT_1_V5_GN_7_110980

Genes (5): LSAT_1_V5_GN_8_37700, LSAT_1_V5_GN_2_64281, LSAT_1_V5_GN_5_176021, LSAT_1_V5_GN_6_70701, LSAT_1_V5_GN_7_110980

The pathway described above is: 4-aminobutanoate degradation I

Identifier: PWY-6535
Synonyms: γ-amino-butyrate shunt; GABA degradation; 4-aminobutyrate degradation I; 4-aminobutanoic acid degradation I
Pathway class: 4-Aminobutanoate Degradation
Part of: GABA shunt II
Linked pathways: 4-aminobutanoate -> putrescine degradation I -> putrescine degradation II; succinate -> TCA cycle I (prokaryotic)
Evidence in the reference record: experimental

Summary (from the reference record of this pathway):
General Background 4-aminobutanoate (GABA) is the major inhibitory neurotransmitter in the mammalian brain. Recent findings suggest that GABA has a role as a signal molecule in plants as well [PMID 15003233]. In animals and plants GABA is produced by the cytosolic enzyme glutamate decarboxylase. The most common path for GABA degradation involves transamination to succinate semialdehyde, followed by oxidation to succinate. Diiferent variants of both enzymes are known. The amino-group acceptor for the transamination can be either 2-oxoglutarate (e.g. in mammalian brain [PMID 13044808]) or pyruvate (e.g. in the plant Arabidopsis thaliana ler ). Different variants of the second enzyme, succinate semialdehyde dehydrogenase, were shown to possess different cofactor requirement, for either NAD+, NADP+, or NAD(P)+. The action of glutamate decarboxylase, γ-aminobutyrate aminotransferase and succinate semialdehyde dehydrogenase, combined, defines a short pathway known as the "GABA shunt", since it can channel glutamate into the TCA cycle I (prokaryotic), bypassing two steps of that cycle. While there is no evidence for a special role for GABA in bacteria, the capabillity to degrade it exists in many strains. GABA is present in the environment as a product of plant and animal tissue decay, and many bacteria can synthesize GABA as an intermediate in the degradation of putrescine (see putrescine degradation). The first indication for a bacterial pathway for GABA degradation was found in Pseudomonas fluorescens [PMID 13654294, 13654295]. While some organisms, like Pseudomonas fluorescens, can grow on GABA as the sole carbon and nitrogen source, others, such as Bacillus subtilis, can grow on it only as a nitrogen source [PMID 8951816, 12123465]. About This Pathway This variant of the pathway includes a 2-oxoglutarate-dependent 4-aminobutyrate transaminase and an NAD+-dependent dehydrogenase. This combination of enzymes has been documented in bacteria and animals and in some plants. The transaminase found in animals and bacteria utilizes 2-oxoglutarate (e.g. in mammalian brain [PMID 13044808]). While this form of enzyme appears to be a minor form in plants, studies of ripening tomatoes have shown that in this plant 2-oxoglutarate-dependent activity is significantly higher (4200 times) than pyruvate-dependent activity [PMID 18713763]. Regarding the hydrogenase, NAD-specific variant have been studied from many bacteria, fungi, plants and animals [PMID 6995433, 18713763, 3190233].
